Adenosylcobalamin biosynthesis in Thermanaerothrix daxensis

Class: Cofactor biosynthesis. Proteins placed by automatic annotation (unreviewed entries).

Sub-pathway: adenosylcobalamin from cob(II)yrinate a,c-diamide
Step 2 of 7: corrinoid adenosyltransferase (EC 2.5.1.17). Genes: SE15_02395 (A0A0P6XMM4)
  2 cob(II)yrinate a,c diamide + reduced [electron-transfer flavoprotein] + 2 ATP = 2 adenosylcob(III)yrinate a,c-diamide + 2 triphosphate + oxidized [electron-transfer flavoprotein] + 3 H(+) [RHEA:11528]
  2 cob(II)alamin + reduced [electron-transfer flavoprotein] + 2 ATP = 2 adenosylcob(III)alamin + 2 triphosphate + oxidized [electron-transfer flavoprotein] + 3 H(+) [RHEA:28671]
Step 5 of 7: adenosylcobinamide-phosphate guanylyltransferase (EC 2.7.7.62); adenosylcobinamide kinase (EC 2.7.1.156). Genes: SE15_00580 (A0A0P6YM58)
  adenosylcob(III)inamide phosphate + GTP + H(+) = adenosylcob(III)inamide-GDP + diphosphate [RHEA:22712]
  adenosylcob(III)inamide + ATP = adenosylcob(III)inamide phosphate + ADP + H(+) [RHEA:15769]
  adenosylcob(III)inamide + GTP = adenosylcob(III)inamide phosphate + GDP + H(+) [RHEA:15765]
Step 7 of 7: adenosylcobinamide-GDP ribazoletransferase (EC 2.7.8.26). Genes: cobS (SE15_00585, A0A0P6XWL2)
  alpha-ribazole + adenosylcob(III)inamide-GDP = adenosylcob(III)alamin + GMP + H(+) [RHEA:16049]
  alpha-ribazole 5'-phosphate + adenosylcob(III)inamide-GDP = adenosylcob(III)alamin 5'-phosphate + GMP + H(+) [RHEA:23560]
